DTDP-L-rhamnose biosynthesis in Reinekea blandensis MED297

Class: Carbohydrate biosynthesis. Proteins placed by automatic annotation (unreviewed entries).

Member: dTDP-4-dehydrorhamnose 3,5-epimerase (EC 5.1.3.13). Genes: MED297_15335 (A4BIY2)
  dTDP-4-dehydro-6-deoxy-alpha-D-glucose = dTDP-4-dehydro-beta-L-rhamnose [RHEA:16969]
Member: dTDP-4-dehydrorhamnose reductase (EC 1.1.1.133). Genes: MED297_12867 (A4BEE5), MED297_15325 (A4BIY0)
  dTDP-beta-L-rhamnose + NADP(+) = dTDP-4-dehydro-beta-L-rhamnose + NADPH + H(+) [RHEA:21796]
